Phytohormone action > signalling peptides > CRP (cysteine-rich-peptide) category > EPF/EPFL-peptide activity > ERF-peptide receptor (ER)
Lupinus albus, MapMan bin assignment (PLAZA 5.0)

Identifier: 11.10.2.3.2
Parent bin: Phytohormone action > signalling peptides > CRP (cysteine-rich-peptide) category > EPF/EPFL-peptide activity

Genes assigned to this bin (1):
- Lalb_Chr14g0366451
